A KEGG organism pathway
Organism: Novosphingobium ginsenosidimutans (Prokaryotes > Bacteria > Alphaproteobacteria > Novosphingobium)
Derived from the reference map by orthology, which does not show that the pathway is active here.

Reaction sequence 1
Step 1: 5-Phospho-alpha-D-ribose 1-diphosphate <=> 1-(5-Phospho-D-ribosyl)-ATP. 1-(5-Phospho-D-ribosyl)-ATP + Diphosphate <=> ATP + 5-Phospho-alpha-D-ribose 1-diphosphate (R01071, EC 2.4.2.17). Catalysed by ATP phosphoribosyltransferase: FRF71_14980; ATP phosphoribosyltransferase regulatory subunit: FRF71_02575.
Step 2: 1-(5-Phospho-D-ribosyl)-ATP => Phosphoribosyl-AMP. 1-(5-Phospho-D-ribosyl)-ATP + H2O <=> Phosphoribosyl-AMP + Diphosphate (R04035, EC 3.6.1.31). Catalysed by phosphoribosyl-ATP pyrophosphohydrolase: FRF71_05590.
Step 3: Phosphoribosyl-AMP => 5-(5-Phospho-D-ribosylaminoformimino)-1-(5-phosphoribosyl)-imidazole-4-carboxamide. Phosphoribosyl-AMP + H2O <=> 5-(5-Phospho-D-ribosylaminoformimino)-1-(5-phosphoribosyl)-imidazole-4-carboxamide (R04037, EC 3.5.4.19). Catalysed by phosphoribosyl-AMP cyclohydrolase: hisI (FRF71_13835).
Step 4: 5-(5-Phospho-D-ribosylaminoformimino)-1-(5-phosphoribosyl)-imidazole-4-carboxamide <=> N-(5'-Phospho-D-1'-ribulosylformimino)-5-amino-1-(5''-phospho-D-ribosyl)-4-imidazolecarboxamide (R04640, EC 5.3.1.16). Catalysed by phosphoribosylformimino-5-aminoimidazole carboxamide ribotide isomerase: hisA (FRF71_05600).
Step 5: N-(5'-Phospho-D-1'-ribulosylformimino)-5-amino-1-(5''-phospho-D-ribosyl)-4-imidazolecarboxamide => D-erythro-1-(Imidazol-4-yl)glycerol 3-phosphate. N-(5'-Phospho-D-1'-ribulosylformimino)-5-amino-1-(5''-phospho-D-ribosyl)-4-imidazolecarboxamide + L-Glutamine <=> D-erythro-1-(Imidazol-4-yl)glycerol 3-phosphate + 1-(5'-Phosphoribosyl)-5-amino-4-imidazolecarboxamide + L-Glutamate (R04558, EC 4.3.2.10). Catalysed by imidazole glycerol-phosphate synthase subunit HisF: hisF (FRF71_05595); imidazole glycerol-phosphate synthase subunit HisH: hisH (FRF71_05605).
Step 6: D-erythro-1-(Imidazol-4-yl)glycerol 3-phosphate => 3-(Imidazol-4-yl)-2-oxopropyl phosphate. D-erythro-1-(Imidazol-4-yl)glycerol 3-phosphate <=> 3-(Imidazol-4-yl)-2-oxopropyl phosphate + H2O (R03457, EC 4.2.1.19). Catalysed by imidazoleglycerol-phosphate dehydratase: hisB (FRF71_05610).
Step 7: 3-(Imidazol-4-yl)-2-oxopropyl phosphate <=> L-Histidinol phosphate. L-Histidinol phosphate + 2-Oxoglutarate <=> 3-(Imidazol-4-yl)-2-oxopropyl phosphate + L-Glutamate (R03243, EC 2.6.1.9). Catalysed by histidinol-phosphate aminotransferase: FRF71_01860.
Step 8: L-Histidinol phosphate => L-Histidinol. L-Histidinol phosphate + H2O <=> L-Histidinol + Orthophosphate (R03013, EC 3.1.3.15). Catalysed by histidinol-phosphatase: FRF71_06925.
Step 9: L-Histidinol => L-Histidinal. L-Histidinol + NAD+ <=> L-Histidinal + NADH + H+ (R03012, EC 1.1.1.23). Catalysed by histidinol dehydrogenase: hisD (FRF71_14985).
Step 10: L-Histidinal => L-Histidine. L-Histidinal + H2O + NAD+ <=> L-Histidine + NADH + H+ (R01163, EC 1.1.1.23). Catalysed by histidinol dehydrogenase: hisD.

Further reactions
  L-Glutamate + L-Cysteine => gamma-L-Glutamyl-L-cysteine. ATP + L-Glutamate + L-Cysteine <=> ADP + Orthophosphate + gamma-L-Glutamyl-L-cysteine (R00894, EC 6.3.2.2). Catalysed by glutamate---cysteine ligase: FRF71_02295.
  Imidazole-4-acetaldehyde => Imidazole-4-acetate. Imidazole-4-acetaldehyde + NAD+ + H2O <=> Imidazole-4-acetate + NADH + H+ (R04065, EC 1.2.1.3). Catalysed by aldehyde dehydrogenase (NAD+): FRF71_01515.
  N-Methylhistamine => Methylimidazole acetaldehyde. N-Methylhistamine + H2O + Oxygen <=> Methylimidazole acetaldehyde + Ammonia + Hydrogen peroxide (R04674, EC 1.4.3.4). Catalysed by monoamine oxidase: FRF71_10985.

Name of this pathway: Histidine metabolism - Novosphingobium ginsenosidimutans
KEGG pathway ngf00340
Class: Metabolism > Amino acid metabolism

Modules complete in this genome
  Histidine biosynthesis, PRPP => histidine (M00026)
